Lipoprotein biosynthesis (diacylglyceryl transfer) in Pilimelia anulata

Class: Protein modification. Proteins placed by automatic annotation (unreviewed entries).

Member: phosphatidylglycerol--prolipoprotein diacylglyceryl transferase (EC 2.5.1.145). Genes: lgt (GCM10010123_07760, A0A8J3B0X9)
  L-cysteinyl-[prolipoprotein] + a 1,2-diacyl-sn-glycero-3-phospho-(1'-sn-glycerol) = an S-1,2-diacyl-sn-glyceryl-L-cysteinyl-[prolipoprotein] + sn-glycerol 1-phosphate + H(+) [RHEA:56712]
